Organism: Tolypothrix tenuis PCC 7101. Proteins placed by automatic annotation (unreviewed entries).

Sub-pathway: heme O from protoheme
Step 1 of 1: heme o synthase (EC 2.5.1.141). Genes: ctaB (NIES37_41540, A0A1Z4N347)
  heme b + (2E,6E)-farnesyl diphosphate + H2O = Fe(II)-heme o + diphosphate [RHEA:28070]

Pathway: heme O biosynthesis (porphyrin-containing compound metabolism) in Tolypothrix tenuis PCC 7101.
